Lipoprotein biosynthesis (N-acyl transfer) in Thermosynechococcus sichuanensis E542

Class: Protein modification. Proteins placed by automatic annotation (unreviewed entries).

Member: apolipoprotein N-acyltransferase (EC 2.3.1.269). Genes: lnt (D3A95_03095, A0A7D6EX18)
  N-terminal S-1,2-diacyl-sn-glyceryl-L-cysteinyl-[lipoprotein] + a glycerophospholipid = N-acyl-S-1,2-diacyl-sn-glyceryl-L-cysteinyl-[lipoprotein] + a 2-acyl-sn-glycero-3-phospholipid + H(+) [RHEA:48228]
